A KEGG organism pathway
Organism: Panthera uncia (snow leopard) (Eukaryotes > Animals > Mammals > Carnivora)
Projected from a reference pathway through KEGG orthologs, so not all of it need apply to this organism.

## Interactions and regulation (reference wiring, genes placed by orthology)
* MDM2 inhibits TP53.
* EP300/CREBBP inhibits TP53.
* PSMC1 inhibits RB1.

## Genes
* PKM (125908932): pyruvate kinase PKM isoform X1 [K00873; EC 2.7.1.40]
* PIK3CD (125913143): LOW QUALITY PROTEIN: phosphatidylinositol 4,5-bisphosphate 3-kinase catalytic subunit delta isoform [K00922; EC 2.7.1.153]
* PIK3CB (125921289): phosphatidylinositol 4,5-bisphosphate 3-kinase catalytic subunit beta isoform isoform X1 [K00922; EC 2.7.1.153]
* PIK3CA (125921850): phosphatidylinositol 4,5-bisphosphate 3-kinase catalytic subunit alpha isoform [K00922; EC 2.7.1.153]
* CDK1 (125933243): cyclin-dependent kinase 1 [K02087; EC 2.7.11.22, 2.7.11.23]
* CDK4 (125919257): cyclin-dependent kinase 4 isoform X1 [K02089; EC 2.7.11.22]
* CDK6 (125930419): cyclin-dependent kinase 6 [K02091; EC 2.7.11.22]
* ATP6V0D1 (125916316): V-type H+-transporting ATPase subunit d [K02146]
* ATP6V0D2 (125924577): V-type H+-transporting ATPase subunit d [K02146]
* BAD (125931741): Bcl-2-antagonist of cell death [K02158]
* BAX (125915138): apoptosis regulator BAX [K02159]
* CASP3 (125923904): caspase-3 isoform X1 [K02187; EC 3.4.22.56]
* CDK2 (125919210): cyclin-dependent kinase 2 isoform X1 [K02206; EC 2.7.11.22]
* CHEK1 (125939340): serine/threonine-protein kinase Chk1 [K02216; EC 2.7.11.1]
* POLB (125923309): DNA polymerase beta [K02330; EC 2.7.7.7, 4.2.99.-]
* NFKB1 (125923687): nuclear factor NF-kappa-B p105 subunit isoform X1 [K02580]
* PIK3R3 (125913493): phosphatidylinositol 3-kinase regulatory subunit gamma isoform X1 [K02649]
* PIK3R2 (125929237): phosphatidylinositol 3-kinase regulatory subunit beta isoform X1 [K02649]
* PIK3R1 (125935698): phosphatidylinositol 3-kinase regulatory subunit alpha isoform X1 [K02649]
* HRAS (125937753): GTPase HRas isoform X1 [K02833]
* PSMC1 (125909259): 26S proteasome regulatory subunit T2 [K03062]
* TBPL2 (125909477): LOW QUALITY PROTEIN: TATA box-binding protein-like 2 [K03120]
* TBPL1 (125937996): TATA box-binding protein-like 1 [K03120]
* TBP (125939080): TATA-box-binding protein [K03120]
* GTF2A1 (125909291): transcription initiation factor IIA subunit 1 isoform X1 [K03122]
* GTF2A2 (125910056): transcription initiation factor TFIIA small subunit [K03123]
* GTF2B (125912433): transcription initiation factor TFIIB [K03124]
* GTF2E1 (125920987): transcription initiation factor TFIIE subunit alpha [K03136]
* GTF2E2 (125923869): transcription initiation factor TFIIE subunit beta [K03137]
* GTF2H1 (125913115): general transcription factor IIH subunit 1 [K03141]
* GTF2H3 (125914254): general transcription factor IIH subunit 3 [K03143]
* GTF2H4 (125938480): general transcription factor IIH subunit 4 [K03144]
* LTBR (125918765): lymphotoxin beta receptor TNFR superfamily member 3 [K03159]
* TRADD (125916585): tumor necrosis factor receptor type 1-associated DEATH domain protein [K03171]
* TRAF1 (125920844): TNF receptor-associated factor 1 [K03172]
* TRAF2 (125923516): TNF receptor-associated factor 2 isoform X1 [K03173; EC 2.3.2.27]
* TRAF3 (125909139): TNF receptor-associated factor 3 [K03174]
* CDC20 (125912678): cell division cycle protein 20 homolog isoform X1 [K03363]
* SKP2 (125934645): S-phase kinase-associated protein 2 [K03875]
* 125916839: complement C3-like [K03990]
* 125929289: C-C chemokine receptor type 3-like isoform X1 [K04178]
* CCR4 (125921463): C-C chemokine receptor type 4 [K04179]
* 125929295: C-C chemokine receptor type 5-like [K04180]
* CCR8 (125922151): C-C chemokine receptor type 8 [K04183]
* PRKACB (125912461): cAMP-dependent protein kinase catalytic subunit beta isoform X1 [K04345; EC 2.7.11.11]
* PRKACA (125929088): cAMP-dependent protein kinase catalytic subunit alpha isoform X1 [K04345; EC 2.7.11.11]
* GRB2 (125926370): growth factor receptor-bound protein 2 [K04364]
* MAPK1 (125914884): mitogen-activated protein kinase 1 isoform X1 [K04371; EC 2.7.11.24]
* MAPK3 (125928028): mitogen-activated protein kinase 3 isoform X1 [K04371; EC 2.7.11.24]
* ATF4 (125919632): cyclic AMP-dependent transcription factor ATF-4 [K04374]
* SRF (125938216): LOW QUALITY PROTEIN: serum response factor [K04378]
* RAC1 (125928294): ras-related C3 botulinum toxin substrate 1 isoform X1 [K04392]
* CDC42 (125912993): cell division control protein 42 homolog isoform X1 [K04393]
* 125928145: cell division control protein 42 homolog [K04393]
* CASP8 (125911772): caspase-8 isoform X1 [K04398; EC 3.4.22.61]
* MAPKAPK2 (125925352): MAP kinase-activated protein kinase 2 isoform X1 [K04443; EC 2.7.11.1]
* JUN (125912547): transcription factor Jun [K04448]
* ATF2 (125911819): cyclic AMP-dependent transcription factor ATF-2 isoform X1 [K04450]
* TP53 (125927023): LOW QUALITY PROTEIN: cellular tumor antigen p53 [K04451]
* NFKB2 (125932909): nuclear factor NF-kappa-B p100 subunit [K04469]
* EP300 (125920347): histone acetyltransferase p300 [K04498; EC 2.3.1.48]
* CREBBP (125927249): CREB-binding protein isoform X1 [K04498; EC 2.3.1.48]
* CCND1 (125930010): G1/S-specific cyclin-D1 [K04503]
* RHOA (125929348): transforming protein RhoA [K04513]
* RBL1 (125936636): retinoblastoma-like protein 1 isoform X1 [K04681]
* CDKN2B (125915304): cyclin-dependent kinase inhibitor 2B [K04685]
* STAT3 (125926571): signal transducer and activator of transcription 3 isoform X1 [K04692]
* IRF9 (125909651): interferon regulatory factor 9 [K04693]
* NFKBIA (125909567): NF-kappa-B inhibitor alpha [K04734]
* RELA (125912163): transcription factor p65 [K04735]
* IL6ST (125935635): interleukin-6 receptor subunit beta isoform X1 [K05060]
* IRF3 (125915966): interferon regulatory factor 3 isoform X1 [K05411]
* ACTN1 (125909407): alpha-actinin-1 isoform X1 [K05699]
* ACTN4 (125915450): alpha-actinin-4 isoform X1 [K05699]
* SRC (125936631): proto-oncogene tyrosine-protein kinase Src [K05704; EC 2.7.10.2]
* PXN (125914105): paxillin [K05760]
* GSN (125927263): gelsolin isoform X1 [K05768]
* SCIN (125929958): scinderin [K05768]
* LYN (125924861): tyrosine-protein kinase Lyn isoform X1 [K05854; EC 2.7.10.2]
* SYK (125924291): tyrosine-protein kinase SYK isoform X1 [K05855; EC 2.7.10.2]
* CREB1 (125911260): cyclic AMP-responsive element-binding protein 1 isoform X1 [K05870]
* RBPJ (125923549): recombining binding protein suppressor of hairless isoform X1 [K06053]
* RBPJL (125936553): recombining binding protein suppressor of hairless-like protein [K06053]
* KAT2B (125921652): histone acetyltransferase KAT2B [K06062; EC 2.3.1.48]
* KAT2A (125926541): histone acetyltransferase KAT2A [K06062; EC 2.3.1.48]
* SNW1 (125909304): SNW domain-containing protein 1 [K06063]
* HDAC1 (125912823): histone deacetylase 1 isoform X1 [K06067; EC 3.5.1.98]
* 125932228: LOW QUALITY PROTEIN: histone deacetylase 1-like [K06067; EC 3.5.1.98]
* HDAC2 (125938817): histone deacetylase 2 isoform X1 [K06067; EC 3.5.1.98]
* RB1 (125933773): retinoblastoma-associated protein isoform X1 [K06618]
* CDKN1B (125918841): cyclin-dependent kinase inhibitor 1B [K06624]
* CDKN1A (125938307): cyclin-dependent kinase inhibitor 1A [K06625]
* 125917277: G1/S-specific cyclin-E1 [K06626]
* 125917289: G1/S-specific cyclin-E1 [K06626]
* CCNE2 (125924535): G1/S-specific cyclin-E2 isoform X1 [K06626]
* 125918223: cyclin-A2 [K06627]
* 125918226: cyclin-A2 [K06627]
* CCNA1 (125933710): cyclin-A1 [K06627]
* 125921013: LOW QUALITY PROTEIN: 14-3-3 protein epsilon-like [K06630]
* YWHAE (125926855): 14-3-3 protein epsilon isoform X1 [K06630]
* MDM2 (125919324): E3 ubiquitin-protein ligase Mdm2 isoform X1 [K06643; EC 2.3.2.27]
* MAD1L1 (125928331): mitotic spindle assembly checkpoint protein MAD1 isoform X1 [K06679]
* 125938453: DLA class I histocompatibility antigen, A9/A9 alpha chain-like isoform X1 [K06751]
* 125938456: class I histocompatibility antigen, Gogo-B*0101 alpha chain-like isoform X1 [K06751]
* 125938457: class I histocompatibility antigen, Gogo-B*0101 alpha chain-like [K06751]
* 125938459: patr class I histocompatibility antigen, A-2 alpha chain-like isoform X1 [K06751]
* 125938460: LOW QUALITY PROTEIN: class I histocompatibility antigen, Gogo-C*0201 alpha chain-like [K06751]
* 125938463: DLA class I histocompatibility antigen, A9/A9 alpha chain-like isoform X1 [K06751]
* 125938464: DLA class I histocompatibility antigen, A9/A9 alpha chain-like [K06751]
* IKBKG (125932096): inhibitor of nuclear factor kappa-B kinase subunit gamma [K07210]
* KRAS (125918906): GTPase KRas isoform X1 [K07827]
* NRAS (125912218): GTPase NRas [K07828]
* RASA2 (125921970): Ras GTPase-activating protein 2 [K08053]
* 125918023: serine protease hepsin [K08665; EC 3.4.21.106]
* 125918520: serine protease hepsin [K08665; EC 3.4.21.106]
* CREB5 (125930855): cyclic AMP-responsive element-binding protein 5 isoform X1 [K09047]
* CREB3 (125919439): cyclic AMP-responsive element-binding protein 3 isoform X1 [K09048]
* CREB3L4 (125925743): cyclic AMP-responsive element-binding protein 3-like protein 4 [K09048]
* CREB3L3 (125928859): cyclic AMP-responsive element-binding protein 3-like protein 3 isoform X1 [K09048]
* CREB3L2 (125930188): cyclic AMP-responsive element-binding protein 3-like protein 2 [K09048]
* CREB3L1 (125934155): cyclic AMP-responsive element-binding protein 3-like protein 1 [K09048]
* ATF6B (125938414): cyclic AMP-dependent transcription factor ATF-6 beta isoform X1 [K09049]
* REL (125937022): proto-oncogene c-Rel [K09254]
* IRF7 (125937759): interferon regulatory factor 7 isoform X1 [K09447]
* DNAJA3 (125927258): DnaJ homolog subfamily A member 3 [K09504]
* TRAF5 (125925301): TNF receptor-associated factor 5 isoform X1 [K09849]
* 125917270: phorbol-12-myristate-13-acetate-induced protein 1 [K10131]
* 125918157: phorbol-12-myristate-13-acetate-induced protein 1 [K10131]
* 125917183: G1/S-specific cyclin-D2 [K10151]
* 125918030: G1/S-specific cyclin-D2 [K10151]
* CCND3 (125938244): G1/S-specific cyclin-D3 [K10152]
* UBE3A (125910204): ubiquitin-protein ligase E3A isoform X1 [K10587; EC 2.3.2.26]
* DDB1 (125932668): DNA damage-binding protein 1 isoform X1 [K10610]
* UBR4 (125913036): E3 ubiquitin-protein ligase UBR4 isoform X1 [K10691; EC 2.3.2.27]
* JAK1 (125913423): tyrosine-protein kinase JAK1 [K11217; EC 2.7.10.2]
* JAK3 (125929213): tyrosine-protein kinase JAK3 isoform X1 [K11218; EC 2.7.10.2]
* 125926570: LOW QUALITY PROTEIN: signal transducer and activator of transcription 5A-like [K11223]
* STAT5B (125926542): signal transducer and activator of transcription 5B isoform X1 [K11224]
* 125912154: histone H2B type 2-F [K11252]
* 125912155: histone H2B type 2-E [K11252]
* H2BN1 (125926140): histone H2B, gonadal [K11252]
* 125930314: histone H2B type 2-K1 [K11252]
* 125931358: late histone H2B.L4-like [K11252]
* 125934817: histone H2B type 3-B [K11252]
* 125935729: histone H2B subacrosomal variant-like [K11252]
* 125939366: histone H2B type 1-C/E/F/G/I [K11252]
* 125939383: histone H2B type 1-A [K11252]
* 125939384: histone H2B type 1-M [K11252]
* 125939386: histone H2B type 1-C/E/F/G/I [K11252]
* 125939387: histone H2B type 1-C/E/F/G/I [K11252]
* 125939388: histone H2B type 1-J [K11252]
* 125939389: histone H2B type 1-B [K11252]
* 125939390: histone H2B type 1-C/E/F/G/I [K11252]
* 125939391: histone H2B type 1-K [K11252]
* 125939392: histone H2B type 1-L [K11252]
* 125939393: histone H2B type 1-C/E/F/G/I [K11252]
* 125939394: histone H2B type 1-A-like [K11252]
* 125939402: histone H4 [K11254]
* HDAC3 (125934890): histone deacetylase 3 isoform X1 [K11404; EC 3.5.1.98]
* HDAC8 (125931758): histone deacetylase 8 [K11405; EC 3.5.1.98]
* HDAC4 (125911003): histone deacetylase 4 isoform X1 [K11406; EC 3.5.1.98]
* HDAC5 (125926618): histone deacetylase 5 isoform X1 [K11406; EC 3.5.1.98]
* HDAC6 (125931286): histone deacetylase 6 [K11407; EC 3.5.1.98]
* HDAC7 (125919003): histone deacetylase 7 isoform X1 [K11408; EC 3.5.1.98]
* HDAC9 (125930822): histone deacetylase 9 isoform X1 [K11409; EC 3.5.1.98]
* HDAC11 (125929669): histone deacetylase 11 [K11418; EC 3.5.1.98]
* DDX3X (125931626): ATP-dependent RNA helicase DDX3X isoform X1 [K11594; EC 5.6.2.7]
* CHD4 (125918766): chromodomain-helicase-DNA-binding protein 4 isoform X1 [K11643; EC 5.6.2.-]
* USP7 (125927866): ubiquitin carboxyl-terminal hydrolase 7 isoform X1 [K11838; EC 3.4.19.12]
* DLG1 (125921053): disks large homolog 1 isoform X1 [K12076]
* EGR2 (125932658): E3 SUMO-protein ligase EGR2 [K12496]
* EGR3 (125923338): early growth response protein 3 [K12497]
* HNRNPK (125936637): heterogeneous nuclear ribonucleoprotein K isoform X1 [K12886]
* BAK1 (125938359): Bcl-2 homologous antagonist/killer [K14021]
* VDAC3 (125923311): voltage-dependent anion channel protein 3 [K15041]
* 125938035: voltage-dependent anion channel protein 3 [K15041]
* VAC14 (125916408): vacuole morphology and inheritance protein 14 [K15305]
* RANBP1 (125914918): Ran-binding protein 1 [K15306]
* SP100 (125911101): nuclear autoantigen Sp-100 isoform X1 [K15413]
* SND1 (125930884): staphylococcal nuclease domain-containing protein 1 [K15979]
* EIF2AK2 (125937286): interferon-induced, double-stranded RNA-activated protein kinase isoform X1 [K16195; EC 2.7.11.1]
* 125914587: 14-3-3 protein zeta/delta-like [K16197]
* 125916266: LOW QUALITY PROTEIN: 14-3-3 protein zeta/delta-like [K16197]
* YWHAZ (125924489): 14-3-3 protein zeta/delta [K16197]
* YWHAB (125936561): 14-3-3 protein beta/alpha [K16197]
* YWHAQ (125937699): 14-3-3 protein theta [K16197]
* YWHAH (125913991): 14-3-3 protein eta isoform X1 [K16198]
* YWHAG (125928518): 14-3-3 protein gamma [K16198]
* RBL2 (125915346): retinoblastoma-like protein 2 isoform X1 [K16332]
* HDAC10 (125919740): polyamine deacetylase HDAC10 isoform X1 [K18671; EC 3.5.1.98]

The pathway described above: Viral carcinogenesis - Panthera uncia (snow leopard)
KEGG pathway puc05203
Class: Human Diseases > Cancer: overview
